Dimethylallyl diphosphate biosynthesis in Thermostaphylospora chromogena

Class: Isoprenoid biosynthesis. Proteins placed by automatic annotation (unreviewed entries).

Sub-pathway: dimethylallyl diphosphate from (2E)-4-hydroxy-3-methylbutenyl diphosphate
Step 1 of 1: 4-hydroxy-3-methylbut-2-enyl diphosphate reductase (EC 1.17.7.4). Genes: ispH (SAMN04489764_0784, A0A1H1B3M0)
  isopentenyl diphosphate + 2 oxidized [2Fe-2S]-[ferredoxin] + H2O = (2E)-4-hydroxy-3-methylbut-2-enyl diphosphate + 2 reduced [2Fe-2S]-[ferredoxin] + 2 H(+) [RHEA:24488]
  dimethylallyl diphosphate + 2 oxidized [2Fe-2S]-[ferredoxin] + H2O = (2E)-4-hydroxy-3-methylbut-2-enyl diphosphate + 2 reduced [2Fe-2S]-[ferredoxin] + 2 H(+) [RHEA:24825]

Sub-pathway: dimethylallyl diphosphate from isopentenyl diphosphate
Step 1 of 1: isopentenyl-diphosphate Delta-isomerase (EC 5.3.3.2). Genes: idi (SAMN04489764_1477, A0A1H1CHE1)
  isopentenyl diphosphate = dimethylallyl diphosphate [RHEA:23284]
